Pathway: Peroxisome - Halioglobus maricola
KEGG pathway halc04146
Organism: Halioglobus maricola (Prokaryotes > Bacteria > other Gammaproteobacteria > Halioglobus)
The steps and any description are KEGG's general ones. This genome's genes are matched to them by orthology.
Class: Cellular Processes > Transport and catabolism

Peroxisomes are essential organelles that play a key role in redox signalling and lipid homeostasis. They contribute to many crucial metabolic processes such as fatty acid oxidation, biosynthesis of ether lipids and free radical detoxification. The biogenesis of peroxisomes starts with the early peroxins PEX3, PEX16 and PEX19 and proceeds via several steps. The import of membrane proteins into peroxisomes needs PEX19 for recognition, targeting and insertion via docking at PEX3. Matrix proteins in the cytosol are recognized by peroxisomal targeting signals (PTS) and transported to the docking complex at the peroxisomal membrane. Peroxisomes' deficiencies lead to severe and often fatal inherited peroxisomal disorders (PD). PDs are usually classified in two groups. The first group is disorders of peroxisome biogenesis which include Zellweger syndrome, and the second group is single peroxisomal enzyme deficiencies.

Genes
EY643_06270: CoA transferase [K01796; EC 5.1.99.4]
EY643_18100: CoA transferase [K01796; EC 5.1.99.4]
EY643_00590: AMP-binding protein [K01897; EC 6.2.1.3]
EY643_09000: AMP-dependent synthetase [K01897; EC 6.2.1.3]
EY643_12340: AMP-binding acetyl-CoA synthetase [K01897; EC 6.2.1.3]
EY643_10000: NAD(+) diphosphatase [K03426; EC 3.6.1.22]
EY643_05660: decarboxylase [K01578; EC 4.1.1.9]
EY643_11370: alanine--glyoxylate aminotransferase family protein [K00830; EC 2.6.1.44, 2.6.1.45, 2.6.1.51]
EY643_10205: NADP-dependent isocitrate dehydrogenase [K00031; EC 1.1.1.42]
EY643_13135: 3-isopropylmalate dehydrogenase [K00031; EC 1.1.1.42]
EY643_03005: hydroxymethylglutaryl-CoA lyase [K01640; EC 4.1.3.4]
EY643_07270: hydroxymethylglutaryl-CoA lyase [K01640; EC 4.1.3.4]
EY643_07800: hydroxymethylglutaryl-CoA lyase [K01640; EC 4.1.3.4]
EY643_14075: superoxide dismutase [Fe] [K04564; EC 1.15.1.1]
